One subsystem of 730.57 (emmamglass/PATHGENN), a genome-scale metabolic model of Pseudactinobacillus ducreyi: 75 reactions and 56 genes.
The model file names no subsystems; reactions are grouped by the subsystem or pathway that their identifiers have in BiGG, VMH, KEGG or MetaCyc, so a group may be only a fragment of its pathway.
Gene identifiers with a prefix, such as gms:SOIL9_02260, appear to be sequence matches in KEGG and can belong to other species.

1. 3.6.4.9-RXN, EC 3.6.1.15, 3.6.1.3, 3.6.1.5
   H2O + ATP → ADP + Phosphate + H+  (cytosol)
   Genes: gms:SOIL9_02260 or hdu:HD_1468

2. Adenylate Cyclase, Nucleus, EC 4.6.1.1
   ATP → cAMP + PPi + H+  (cytosol)
   Genes: ter:Tery_3412 or hdu:HD_0613 or bof:FQV39_14950

3. Adenosine 3',5'-Phosphate 5'-Nucleotidohydrolase, Nucleus, EC 3.1.4.17, 3.1.4.53
   H2O + cAMP → AMP + H+  (cytosol)
   Genes: hdu:HD_0749

4. Guanylate Cyclase, Nucleus, EC 4.6.1.1, 4.6.1.2
   GTP → cGMP + PPi + H+  (cytosol)
   Genes: ter:Tery_3412 or hdu:HD_0613 or bof:FQV39_14950

5. 2',3'-Cyclic GMP 3'-nucleotidohydrolase, EC 3.1.4.16
   2',3'-Cyclic GMP + H2O ⇌ Gp + H+  (cytosol)
   Genes: amt:Amet_0542

6. 3'-nucleotidase (GMP), EC 3.1.3.6
   H2O + Gp → Guanosine + Phosphate  (cytosol)
   Genes: amt:Amet_0542

7. 5'-AMP nucleotidase, EC 3.1.3.5
   GMP + H2O ⇌ Phosphate + Guanosine  (cytosol)
   Genes: amt:Amet_0542 or hdu:HD_0758 or hdu:HD_1029 or bih:BIP78_1623 or asi:ASU2_03130

8. 2',3'-Cyclic AMP 3'-nucleotidohydrolase, EC 3.1.4.16
   2',3'-Cyclic AMP + H2O ⇌ 3'-AMP + H+  (cytosol)
   Genes: amt:Amet_0542

9. 3'-Adenosine monophosphate phosphohydrolase, EC 3.1.3.6
   H2O + 3'-AMP → Phosphate + Adenosine  (cytosol)
   Genes: amt:Amet_0542

10. Purine Nucleoside Phosphorylase, EC 2.4.2.1
   Phosphate + Adenosine ⇌ Adenine + Ribose 1-phosphate  (cytosol)
   Genes: hdu:HD_0889

11. ADENPRIBOSYLTRAN-RXN, EC 2.4.2.7, 2.4.2.8
   PRPP + Adenine → PPi + AMP + H+  (cytosol)
   Genes: hdu:HD_1818 or hdu:HD_1399 or syf:Synpcc7942_2454

12. Deoxyadenosine:orthophosphate ribosyltransferase, EC 2.4.2.1
   Adenine + deoxyribose-1-phosphate → Phosphate + Deoxyadenosine  (cytosol)
   Genes: hdu:HD_0889

13. Deoxyadenosine Aminohydrolase, EC 3.5.4.4
   H2O + H+ + Deoxyadenosine ⇌ NH3 + Deoxyinosine  (cytosol)
   Genes: hdu:HD_0377

14. Inosine:Phosphate Alpha-D-Ribosyltransferase, EC 2.4.2.1, 2.4.2.15
   HYXN + Ribose 1-phosphate → Phosphate + Inosine  (cytosol)
   Genes: hdu:HD_0889

15. 5'-AMP nucleotidase, EC 3.1.3.5, 3.1.3.99
   IMP + H2O ⇌ Inosine + Phosphate  (cytosol)
   Genes: amt:Amet_0542 or hdu:HD_0758 or hdu:HD_1029 or bih:BIP78_1623 or asi:ASU2_03130

16. Adenosine Deaminase, EC 3.5.4.4
   H2O + H+ + Adenosine ⇌ NH3 + Inosine  (cytosol)
   Genes: hdu:HD_0377

17. Xanthosine:Orthophosphate Ribosyltransferase, EC 2.4.2.-, 2.4.2.1
   XAN + Ribose 1-phosphate → Phosphate + Xanthosine  (cytosol)
   Genes: hdu:HD_0889

18. Purine Nucleoside Phosphorylase, EC 2.4.2.1, 2.4.2.15
   Guanine + Ribose 1-phosphate → Phosphate + Guanosine  (cytosol)
   Genes: hdu:HD_0889

19. 5'-Nucleotidase, EC 3.1.3.5
   H2O + AMP → Adenosine + Phosphate  (cytosol)
   Genes: amt:Amet_0542 or hdu:HD_0758 or hdu:HD_1029 or bih:BIP78_1623 or asi:ASU2_03130

20. 2'-Deoxyadenosine 5'-monophosphate phosphohydrolase, EC 3.1.3.5
   dAMP + H2O → Deoxyadenosine + Phosphate  (cytosol)
   Genes: amt:Amet_0542 or hdu:HD_0758 or hdu:HD_1029 or bih:BIP78_1623 or asi:ASU2_03130

21. Phosphoribosylaminoimidazole-Succinocarboxamide Synthetase, EC 6.3.2.6
   L-Aspartate + 5'-Phosphoribosyl-4-carboxy-5-aminoimidazole + ATP → SAICAR + ADP + Phosphate + 2 H+  (cytosol)
   Genes: aeu:ACEE_11400

22. 6-N-(1,2-Dicarboxyethyl)Amp Amp-Lyase, EC 4.3.2.2
   SAICAR ⇌ Fumarate + AICAR  (cytosol)
   Genes: psts:E05_36400 or hdu:HD_1649

23. 6-N-(1,2-dicarboxyethyl)AMP AMP-lyase, EC 4.3.2.2
   Adenylosuccinate ⇌ AMP + Fumarate  (cytosol)
   Genes: psts:E05_36400 or hdu:HD_1649

24. 10-Formyltetrahydrofolate:5'-phosphoribosyl-5-amino-4-, EC 2.1.2.3
   10-Formyltetrahydrofolate + AICAR ⇌ FAICAR + Tetrahydrofolate  (cytosol)
   Genes: mvi:X808_7390

25. Phosphoribosylglycinamide Formyltransferase, EC 2.1.2.2
   10-Formyltetrahydrofolate + GAR ⇌ H+ + Tetrahydrofolate + N-Formyl-GAR  (cytosol)
   Genes: hdu:HD_0548

26. Phosphoribosylformylglycinamidine Synthase, EC 6.3.5.3
   L-Glutamine + N-Formyl-GAR + H2O + ATP → L-Glutamate + 5'-Phosphoribosylformylglycinamidine + ADP + Phosphate + H+  (cytosol)
   Genes: aeu:ACEE_09985

27. Phosphoribosylformylglycinamidine Cyclo-Ligase, EC 6.3.3.1
   ATP + 5'-Phosphoribosylformylglycinamidine ⇌ AIR + ADP + Phosphate + H+  (cytosol)
   Genes: asi:ASU2_05795

28. 5-Amino-1-(5-Phospho-D-Ribosyl)Imidazole:Carbon-Dioxide Ligase (Adp-Forming), EC 6.3.4.18
   ATP + H2CO3 + AIR → 5-phosphoribosyl-5-carboxyaminoimidazole + ADP + Phosphate + 2 H+  (cytosol)
   Genes: mvg:X874_9430

29. IMP 1,2-hydrolase (decyclizing), EC 2.1.2.3, 3.5.4.10
   FAICAR → H2O + IMP  (cytosol)
   Genes: mvi:X808_7390

30. IMP dehydrogenase, EC 1.1.1.205
   H2O + NAD + IMP ⇌ NADH + H+ + XMP  (cytosol)
   Genes: hdu:HD_1503

31. Xanthosine 5'-Phosphate Phosphohydrolase, EC 3.1.3.5
   XMP + H2O → Xanthosine + Phosphate  (cytosol)
   Genes: amt:Amet_0542 or hdu:HD_0758 or hdu:HD_1029 or bih:BIP78_1623 or asi:ASU2_03130

32. Gmp Synthetase, EC 6.3.4.1, 6.3.5.2
   ATP + NH3 + XMP → PPi + AMP + 3 H+ + GMP  (cytosol)
   Genes: hdu:HD_1504

33. Guanylate Kinase, EC 2.7.4.8
   ATP + H+ + GMP ⇌ ADP + GDP  (cytosol)
   Genes: hdu:HD_1830

34. GMP synthase, EC 6.3.5.2
   H2O + ATP + L-Glutamine + XMP → PPi + AMP + L-Glutamate + 3 H+ + GMP  (cytosol)
   Genes: hdu:HD_1504

35. ADENYLOSUCCINATE-SYNTHASE-RXN, EC 6.3.4.4
   GTP + L-Aspartate + IMP → Phosphate + GDP + 2 H+ + Adenylosuccinate  (cytosol)
   Genes: hdu:HD_1807

36. Gtp Diphosphokinase, EC 2.7.6.5
   ATP + GTP ⇌ Guanosine 5'-triphosphate,3'-diphosphate + AMP + 2 H+  (cytosol)
   Genes: hdu:HD_1924 or hdu:HD_1185

37. Guanosine-5'-Triphosphate,3'-Diphosphate Pyrophosphatase, EC 3.6.1.11, 3.6.1.40
   H2O + Guanosine 5'-triphosphate,3'-diphosphate → Phosphate + H+ + Guanosine 3',5'-bis(diphosphate)  (cytosol)
   Genes: tid:Thein_0147 or top:TOPB45_0837 or hdu:HD_1378

38. Guanosine-3',5'-bis(diphosphate) 3'-pyrophosphohydrolase, EC 3.1.7.2
   Guanosine 3',5'-bis(diphosphate) + H2O → GDP + PPi  (cytosol)
   Genes: hdu:HD_1924

39. Atp:Damp Phosphotransferase, EC 2.7.4.11, 2.7.4.3
   ATP + H+ + dAMP ⇌ dADP + ADP  (cytosol)
   Genes: hdu:HD_0826

40. 2'-Deoxyadenosine 5'-diphosphate:oxidized-thioredoxin, EC 1.17.4.1
   ADP + trdrd ⇌ H2O + dADP + trdox  (cytosol)
   Genes: hdu:HD_1731 or hdu:HD_1732

41. Dadp Phosphotransferase, EC 2.7.4.6
   ATP + dADP ⇌ ADP + dATP  (cytosol)
   Genes: hdu:HD_1053

42. dATP:pyruvate 2-O-phosphotransferase, EC 2.7.1.40
   Phosphoenolpyruvate + H+ + dADP ⇌ Pyruvate + dATP  (cytosol)
   Genes: hdu:HD_0446

43. GTP:pyruvate 2-O-phosphotransferase, EC 2.7.1.40
   GDP + Phosphoenolpyruvate + H+ ⇌ Pyruvate + GTP  (cytosol)
   Genes: hdu:HD_0446

44. dATP:pyruvate O2-phosphotransferase, EC 2.7.1.40
   Phosphoenolpyruvate + H+ + dGDP ⇌ Pyruvate + dGTP  (cytosol)
   Genes: hdu:HD_0446

45. Dgdp Phosphotransferase, EC 2.7.4.6
   ATP + dGDP ⇌ ADP + dGTP  (cytosol)
   Genes: hdu:HD_1053

46. 2'-Deoxyguanosine 5'-triphosphate diphosphohydrolase, EC 3.6.1.-, 3.6.1.19
   H2O + dGTP → PPi + 2 H+ + dGMP  (cytosol)
   Genes: cst:CLOST_0588 or hdu:HD_1348

47. 2'-Deoxyguanosine 5'-monophosphate phosphohydrolase, EC 3.1.3.5
   dGMP + H2O → Deoxyguanosine + Phosphate  (cytosol)
   Genes: amt:Amet_0542 or hdu:HD_0758 or hdu:HD_1029 or bih:BIP78_1623 or asi:ASU2_03130

48. Dgmp Phosphotransferase, EC 2.7.4.12, 2.7.4.8
   ATP + H+ + dGMP ⇌ ADP + dGDP  (cytosol)
   Genes: hdu:HD_1830

49. 2'-Deoxyguanosine 5'-diphosphate:oxidized-thioredoxin, EC 1.17.4.1
   GDP + trdrd ⇌ dGDP + H2O + trdox  (cytosol)
   Genes: hdu:HD_1731 or hdu:HD_1732

50. Adenylokinase, EC 2.7.4.3
   ATP + AMP + H+ ⇌ 2 ADP  (cytosol)
   Genes: hdu:HD_0826

51. Diphosphate 5-Phospho-Alpha-D-Ribosyltransferase, EC 2.4.2.22, 2.4.2.7, 2.4.2.8
   Guanine + PRPP → PPi + H+ + GMP  (cytosol)
   Genes: hdu:HD_1818 or hdu:HD_1831 or hdu:HD_1399 or syf:Synpcc7942_2454

52. 1-(5'-Phosphoribosyl)-5-Amino-4-Imidazolecarboxamide:Pyrophosphate Phosphoribosyltransferase, EC 2.4.2.7
   5-Amino-4-imidazolecarboxyamide + PRPP → AICAR + PPi + H+  (cytosol)
   Genes: hdu:HD_1818 or syf:Synpcc7942_2454

53. Sulfate Adenylyltransferase, EC 2.7.7.4
   APS + PPi → ATP + Sulfate  (cytosol)
   Genes: cck:Ccar_10415 or sno:Snov_3279 or rpe:RPE_1761 or cad:Curi_c25190 or nio:NITINOP_1277 or tmo:TMO_0687 or vvu:VV1_0725

54. Adenylylsulfate Kinase, EC 2.7.1.25
   ATP + APS ⇌ 3-phosphoadenylylsulfate + ADP + H+  (cytosol)
   Genes: cck:Ccar_10415 or sno:Snov_3279 or rpe:RPE_1761 or cad:Curi_c25190 or nio:NITINOP_1277 or tmo:TMO_0687

55. Xmp:Pyrophosphate Phosphoribosyltransferase, EC 2.4.2.22, 2.4.2.8
   XAN + PRPP → PPi + H+ + XMP  (cytosol)
   Genes: hdu:HD_1831 or hdu:HD_1399

56. APS:ATP adenylyltransferase, EC 2.7.7.53
   ATP + APS → Sulfate + H+ + AppppA  (cytosol)
   Genes: pfi:PFC_04760

57. Bis(5'-Nucleosyl)-Tetraphosphatase (Symmetrical), EC 3.6.1.41
   AppppA + H2O ⇌ 2 ADP  (cytosol)
   Genes: hdu:HD_1263

58. ADP:ATP adenylyltransferase, EC 2.7.7.53
   ATP + ADP → Phosphate + H+ + AppppA  (cytosol)
   Genes: pfi:PFC_04760

59. Deoxyguanosine:orthophosphate ribosyltransferase, EC 2.4.2.1, 2.4.2.4
   Guanine + deoxyribose-1-phosphate → Phosphate + Deoxyguanosine  (cytosol)
   Genes: hdu:HD_0889

60. Deoxyinosine:orthophosphate ribosyltransferase, EC 2.4.2.1, 2.4.2.4
   HYXN + deoxyribose-1-phosphate → Deoxyinosine + Phosphate  (cytosol)
   Genes: hdu:HD_0889

61. Glutamine Ribosylpyrophosphate 5-Phosphate Amidotransferase, EC 2.4.2.14
   H2O + L-Glutamine + PRPP → 5-Phosphoribosylamine + PPi + L-Glutamate + H+  (cytosol)
   Genes: alig:NCTC10568_01094 or asi:ASU2_02490

62. Phosphoribosylglycinamide Synthetase, EC 6.3.4.13
   ATP + Glycine + 5-Phosphoribosylamine → GAR + ADP + Phosphate + H+  (cytosol)
   Genes: mve:X875_15580

63. Adp-Ribose Pyrophosphatase, EC 3.6.1.-, 3.6.1.13, 3.6.1.21
   ADPribose + H2O → AMP + 2 H+ + ribose-5-phosphate  (cytosol)
   Genes: hdu:HD_0841

64. GTP diphosphohydrolase (diphosphate-forming), EC 3.6.1.19, 3.6.1.8
   H2O + GTP → PPi + 2 H+ + GMP  (cytosol)
   Genes: hdu:HD_1468 or cst:CLOST_0588 or hdu:HD_1348

65. ATP Pyrophosphatase, EC 3.6.1.8
   H2O + ATP → PPi + AMP + 2 H+  (cytosol)
   Genes: hdu:HD_1468

66. ATP:IDP phosphotransferase, EC 2.7.4.6
   ATP + IDP ⇌ ADP + ITP  (cytosol)
   Genes: hdu:HD_1053

67. Inosine 5'-triphosphate pyrophosphohydrolase, EC 3.6.1.-, 3.6.1.19, 3.6.1.8
   H2O + ITP → PPi + 2 H+ + IMP  (cytosol)
   Genes: hdu:HD_1468 or cst:CLOST_0588 or hdu:HD_1348

68. ATP:ADP phosphatransferase
   →
   Genes: hdu:HD_1053 Closed in the default model.

69. Gdp Phosphotransferase, EC 2.7.4.6
   ATP + GDP ⇌ ADP + GTP  (cytosol)
   Genes: hdu:HD_1053

70. Atp:Didp Phosphotransferase, EC 2.7.4.6
   dIDP + ATP ⇌ dITP + ADP  (cytosol)
   Genes: hdu:HD_1053

71. 2'-Deoxyinosine-5'-triphosphate pyrophosphohydrolase, EC 3.6.1.-, 3.6.1.19
   H2O + dITP → dIMP + PPi + 2 H+  (cytosol)
   Genes: cst:CLOST_0588 or hdu:HD_1348

72. Hypoxanthine Phosphoribosyltransferase, EC 2.4.2.8
   PRPP + HYXN → PPi + H+ + IMP  (cytosol)
   Genes: hdu:HD_1399

73. XTP pyrophosphohydrolase, EC 3.6.1.-, 3.6.1.19, 3.6.1.66
   XTP + H2O → PPi + 2 H+ + XMP  (cytosol)
   Genes: cst:CLOST_0588 or hdu:HD_1348

74. Urate,Nadh:Oxygen Oxidoreductase (5-Hydroxyisourate Forming), EC 1.14.13.113
   Urate + NADH + O2 + H+ → 5-Hydroxyisourate + H2O + NAD  (cytosol)
   Genes: kgy:EHF36_08190

75. 5-carboxyamino-1-(5-phospho-D-ribosyl)imidazole carboxymutase, EC 5.4.99.18
   5'-Phosphoribosyl-4-carboxy-5-aminoimidazole → 5-phosphoribosyl-5-carboxyaminoimidazole + H+  (cytosol)
   Genes: hdu:HD_1424

Genes: gms:SOIL9_02260, hdu:HD_1468, aeu:ACEE_09985, ter:Tery_3412, hdu:HD_0613, bof:FQV39_14950, amt:Amet_0542, hdu:HD_0758, hdu:HD_1029, bih:BIP78_1623, asi:ASU2_03130, aeu:ACEE_11400, hdu:HD_1924, hdu:HD_1185, hdu:HD_0826, hdu:HD_1818, hdu:HD_1399, syf:Synpcc7942_2454, hdu:HD_1831, cck:Ccar_10415, sno:Snov_3279, rpe:RPE_1761, cad:Curi_c25190, nio:NITINOP_1277, tmo:TMO_0687, vvu:VV1_0725, hdu:HD_1263, hdu:HD_1731, hdu:HD_1732, pfi:PFC_04760, hdu:HD_0889, hdu:HD_1830, alig:NCTC10568_01094, asi:ASU2_02490, mve:X875_15580, mvi:X808_7390, hdu:HD_0841, hdu:HD_0377, tid:Thein_0147, top:TOPB45_0837, hdu:HD_1378, asi:ASU2_05795, psts:E05_36400, hdu:HD_1649, cst:CLOST_0588, hdu:HD_1348, hdu:HD_1503, hdu:HD_1053, hdu:HD_1807, hdu:HD_0749, kgy:EHF36_08190, hdu:HD_1504, hdu:HD_0548, hdu:HD_1424, hdu:HD_0446, mvg:X874_9430

Subsystem: Purine metabolism